A KEGG organism pathway
Organism: Devosia sp. H5989 (Prokaryotes > Bacteria > Alphaproteobacteria > Devosia)
Projected from a reference pathway through KEGG orthologs, so not all of it need apply to this organism.

## Reaction sequence 1 (genes listed for only part of it)
Step 1: 5-Phospho-alpha-D-ribose 1-diphosphate <=> 1-(5-Phospho-D-ribosyl)-ATP. 1-(5-Phospho-D-ribosyl)-ATP + Diphosphate <=> ATP + 5-Phospho-alpha-D-ribose 1-diphosphate (R01071, EC 2.4.2.17). Catalysed by ATP phosphoribosyltransferase: hisG (XM25_00885); ATP phosphoribosyltransferase regulatory subunit: XM25_00880.
Step 2: 1-(5-Phospho-D-ribosyl)-ATP => Phosphoribosyl-AMP. 1-(5-Phospho-D-ribosyl)-ATP + H2O <=> Phosphoribosyl-AMP + Diphosphate (R04035, EC 3.6.1.31). Catalysed by phosphoribosyl-ATP pyrophosphohydrolase: XM25_19017, XM25_17715.
Step 3: Phosphoribosyl-AMP => 5-(5-Phospho-D-ribosylaminoformimino)-1-(5-phosphoribosyl)-imidazole-4-carboxamide. Phosphoribosyl-AMP + H2O <=> 5-(5-Phospho-D-ribosylaminoformimino)-1-(5-phosphoribosyl)-imidazole-4-carboxamide (R04037, EC 3.5.4.19). Catalysed by phosphoribosyl-AMP cyclohydrolase: XM25_09890.
Step 4: 5-(5-Phospho-D-ribosylaminoformimino)-1-(5-phosphoribosyl)-imidazole-4-carboxamide <=> N-(5'-Phospho-D-1'-ribulosylformimino)-5-amino-1-(5''-phospho-D-ribosyl)-4-imidazolecarboxamide (R04640, EC 5.3.1.16). Catalysed by phosphoribosylformimino-5-aminoimidazole carboxamide ribotide isomerase: XM25_17700.
Step 5: N-(5'-Phospho-D-1'-ribulosylformimino)-5-amino-1-(5''-phospho-D-ribosyl)-4-imidazolecarboxamide => D-erythro-1-(Imidazol-4-yl)glycerol 3-phosphate. N-(5'-Phospho-D-1'-ribulosylformimino)-5-amino-1-(5''-phospho-D-ribosyl)-4-imidazolecarboxamide + L-Glutamine <=> D-erythro-1-(Imidazol-4-yl)glycerol 3-phosphate + 1-(5'-Phosphoribosyl)-5-amino-4-imidazolecarboxamide + L-Glutamate (R04558, EC 4.3.2.10). Catalysed by imidazole glycerol-phosphate synthase subunit HisF: XM25_17710; imidazole glycerol-phosphate synthase subunit HisH: XM25_17695.
Step 6: D-erythro-1-(Imidazol-4-yl)glycerol 3-phosphate => 3-(Imidazol-4-yl)-2-oxopropyl phosphate. D-erythro-1-(Imidazol-4-yl)glycerol 3-phosphate <=> 3-(Imidazol-4-yl)-2-oxopropyl phosphate + H2O (R03457, EC 4.2.1.19). Catalysed by imidazoleglycerol-phosphate dehydratase: XM25_17685.
Step 7: 3-(Imidazol-4-yl)-2-oxopropyl phosphate <=> L-Histidinol phosphate. L-Histidinol phosphate + 2-Oxoglutarate <=> 3-(Imidazol-4-yl)-2-oxopropyl phosphate + L-Glutamate (R03243, EC 2.6.1.9). Catalysed by histidinol-phosphate aminotransferase: XM25_10710, XM25_16830.
Step 8: L-Histidinol phosphate => L-Histidinol. Reaction R03013. No gene is listed for this step.
Step 9: L-Histidinol => L-Histidinal. L-Histidinol + NAD+ <=> L-Histidinal + NADH + H+ (R03012, EC 1.1.1.23). Catalysed by histidinol dehydrogenase: XM25_00150.
Step 10: L-Histidinal => L-Histidine. L-Histidinal + H2O + NAD+ <=> L-Histidine + NADH + H+ (R01163, EC 1.1.1.23). Catalysed by histidinol dehydrogenase: XM25_00150.

## Further reactions
* L-Histidine => Urocanate. L-Histidine <=> Urocanate + Ammonia (R01168, EC 4.3.1.3). Catalysed by histidine ammonia-lyase: XM25_20520.
* Urocanate => 4-Imidazolone-5-propanoate. 4-Imidazolone-5-propanoate <=> Urocanate + H2O (R02914, EC 4.2.1.49). Catalysed by urocanate hydratase: XM25_20560.
* Imidazole-4-acetaldehyde => Imidazole-4-acetate. Imidazole-4-acetaldehyde + NAD+ + H2O <=> Imidazole-4-acetate + NADH + H+ (R04065, EC 1.2.1.3). Catalysed by aldehyde dehydrogenase (NAD+): XM25_19245, XM25_22185.

## Compounds on the reference map, across all species
L-Glutamate; 2-Oxoglutarate; L-Aspartate; 5-Phospho-alpha-D-ribose 1-diphosphate; L-Histidine; Carnosine; Histamine; N-Formimino-L-glutamate; Urocanate; L-Histidinol; N-Formyl-L-aspartate; N-Formyl-L-glutamate; L-Histidinol phosphate; N(pi)-Methyl-L-histidine; beta-Alanyl-N(pi)-methyl-L-histidine; 3-(Imidazol-4-yl)-2-oxopropyl phosphate; L-Histidinal; 1-(5-Phospho-D-ribosyl)-ATP; Phosphoribosyl-AMP; Imidazole-4-acetate; Imidazol-5-yl-pyruvate; N-Formimino-L-aspartate; 4-Imidazolone-5-propanoate; 1-(5-Phosphoribosyl)imidazole-4-acetate; D-erythro-1-(Imidazol-4-yl)glycerol 3-phosphate; 1-(5'-Phosphoribosyl)-5-amino-4-imidazolecarboxamide; 5-(5-Phospho-D-ribosylaminoformimino)-1-(5-phosphoribosyl)-imidazole-4-carboxamide; N-(5'-Phospho-D-1'-ribulosylformimino)-5-amino-1-(5''-phospho-D-ribosyl)-4-imidazolecarboxamide; N-Methylhistamine; Imidazole-4-acetaldehyde; (1-Ribosylimidazole)-4-acetate; 4-Imidazolone-5-acetate; 4-(beta-Acetylaminoethyl)imidazole; Hydantoin-5-propionate; Imidazole lactate; Ergothioneine; Thiourocanic acid; 4-Oxoglutaramate; Hercynine; Methylimidazole acetaldehyde; Methylimidazoleacetic acid; N-Carbamyl-L-glutamate; Isoglutamine; Formylisoglutamine; Dihydrourocanate; S-(Hercyn-2-yl)-L-cysteine S-oxide; gamma-L-Glutamyl-S-(hercyn-2-yl)-L-cysteine S-oxide

The pathway described above: Histidine metabolism - Devosia sp. H5989
KEGG pathway deq00340
Class: Metabolism > Amino acid metabolism

## Related pathways
* Pentose phosphate pathway; Purine metabolism; Alanine, aspartate and glutamate metabolism
